# Efferocytosis - Gymnodinialimonas sp. 57CJ19
KEGG pathway gyj04148
Organism: Gymnodinialimonas sp. 57CJ19 (Prokaryotes > Bacteria > Alphaproteobacteria > Gymnodinialimonas)
Derived from the reference map by orthology, which does not show that the pathway is active here.
Class: Cellular Processes > Transport and catabolism

## Genes
- rocF (AADW23_06630): (GenBank) arginase [K01476; EC 3.5.3.1]
- rocF (AADW23_08955): (GenBank) arginase [K01476; EC 3.5.3.1]
- AADW23_01355: type III PLP-dependent enzyme [K01581; EC 4.1.1.17]
- petA (AADW23_04275): (GenBank) ubiquinol-cytochrome c reductase iron-sulfur subunit [K00411; EC 7.1.1.8]
- petA (AADW23_06985): (GenBank) ubiquinol-cytochrome c reductase iron-sulfur subunit [K00411; EC 7.1.1.8]
